Nicotinate and nicotinamide metabolism - Thalassospira tepidiphila
KEGG pathway ttb00760
Organism: Thalassospira tepidiphila (Prokaryotes > Bacteria > Alphaproteobacteria > Thalassospira)
Derived from the reference map by orthology, which does not show that the pathway is active here.
Only part of this genome's gene assignments is listed here.
Class: Metabolism > Metabolism of cofactors and vitamins

NAD biosynthesis, aspartate => quinolinate => NAD (module M00115, complete in this genome):
1. L-Aspartate => Iminoaspartate. L-Aspartate + Oxygen <=> Iminoaspartate + Hydrogen peroxide (R00481, EC 1.4.3.16). Catalysed by L-aspartate oxidase: nadB (MACH01_03580).
2. Iminoaspartate => Quinolinate. Quinolinate + 2 H2O + Orthophosphate <=> Iminoaspartate + Glycerone phosphate (R04292, EC 2.5.1.72). Catalysed by quinolinate synthase: nadA (MACH01_02430).
3. Quinolinate => Nicotinate D-ribonucleotide. Nicotinate D-ribonucleotide + Diphosphate + CO2 <=> Quinolinate + 5-Phospho-alpha-D-ribose 1-diphosphate (R03348, EC 2.4.2.19). Catalysed by nicotinate-nucleotide pyrophosphorylase (carboxylating): nadC (MACH01_02420).
4. Nicotinate D-ribonucleotide <=> Deamino-NAD+. ATP + Nicotinate D-ribonucleotide <=> Diphosphate + Deamino-NAD+ (R03005, EC 2.7.7.18). Catalysed by nicotinate-nucleotide adenylyltransferase: nadD (MACH01_03520).
5. Deamino-NAD+ => NAD+. ATP + Deamino-NAD+ + Ammonia <=> AMP + Diphosphate + NAD+ (R00189, EC 6.3.1.5). Catalysed by NAD+ synthase: nadE (MACH01_07100).

Further reactions:
  Succinate semialdehyde => Succinate. Succinate semialdehyde + NAD+ + H2O <=> Succinate + NADH + H+ (R00713, EC 1.2.1.16). Catalysed by succinate-semialdehyde dehydrogenase / glutarate-semialdehyde dehydrogenase: MACH01_04190, davD (MACH01_10780), gabD (MACH01_25000).
  Succinate semialdehyde => Succinate. Succinate semialdehyde + NADP+ + H2O <=> Succinate + NADPH + H+ (R00714, EC 1.2.1.16, 1.2.1.79). Catalysed by succinate-semialdehyde dehydrogenase / glutarate-semialdehyde dehydrogenase: MACH01_04190, davD, gabD.
  Nicotinate D-ribonucleotide => Nicotinate D-ribonucleoside. Nicotinate D-ribonucleotide + H2O <=> Nicotinate D-ribonucleoside + Orthophosphate (R03346, EC 3.1.3.5). Catalysed by 5'/3'-nucleotidase: surE (MACH01_18090).
  Nicotinate D-ribonucleoside <=> Nicotinate. Nicotinate D-ribonucleoside + Orthophosphate <=> Nicotinate + alpha-D-Ribose 1-phosphate + H+ (R02295, EC 2.4.2.1). Catalysed by purine-nucleoside phosphorylase: MACH01_18730.
  Nicotinamide D-ribonucleotide <=> NAD+. ATP + Nicotinamide D-ribonucleotide <=> Diphosphate + NAD+ (R00137, EC 2.7.7.18). Catalysed by nicotinate-nucleotide adenylyltransferase: nadD.
  NAD+ => NADP+. ATP + NAD+ <=> ADP + NADP+ (R00104, EC 2.7.1.23). Catalysed by NAD+ kinase: nadK (MACH01_26030).
  NAD+ => Nicotinamide. NAD+ + Histone N6-acetyl-L-lysine + H2O <=> Nicotinamide + Histone-L-lysine + O-Acetyl-ADP-ribose + H+ (R10633, EC 2.3.1.286). Catalysed by NAD-dependent protein deacetylase/lipoamidase: cobB (MACH01_36710).
  NAD+ => Nicotinamide. NAD+ + Protein N6-acetyl-L-lysine + H2O <=> Nicotinamide + Protein lysine + O-Acetyl-ADP-ribose + H+ (R10634, EC 2.3.1.286). Catalysed by NAD-dependent protein deacetylase/lipoamidase: cobB.
  NAD+ <=> NADP+. NADPH + NAD+ + H+ <=> NADP+ + NADH + H+ (R13176, EC 7.1.1.1). Catalysed by proton-translocating NAD(P)+ transhydrogenase subunit beta: pntB (MACH01_27020).
  Nicotinamide D-ribonucleotide => Nicotinamide-beta-riboside. Nicotinamide D-ribonucleotide + H2O <=> Nicotinamide-beta-riboside + Orthophosphate (R02323, EC 3.1.3.5). Catalysed by 5'/3'-nucleotidase: surE.
  Nicotinamide-beta-riboside <=> Nicotinamide. Nicotinamide-beta-riboside + Orthophosphate <=> Nicotinamide + alpha-D-Ribose 1-phosphate (R02294, EC 2.4.2.1). Catalysed by purine-nucleoside phosphorylase: MACH01_18730.

Modules complete in this genome:
  NAD biosynthesis, aspartate => quinolinate => NAD (M00115)
